Coenzyme F420 biosynthesis in Saccharopolyspora shandongensis

Class: Cofactor biosynthesis. Proteins placed by automatic annotation (unreviewed entries).

Member: phosphoenolpyruvate guanylyltransferase (EC 2.7.7.105). Genes: fbiD (SAMN05216215_100599, A0A1H2WBE0)
  phosphoenolpyruvate + GTP + H(+) = enolpyruvoyl-2-diphospho-5'-guanosine + diphosphate [RHEA:30519]
